Organism: Polaribacter MED152, genome GCF_000152945.2 (Bacteroidota); 33 of 33 orthologous groups of one pathway present.

- RplA, Ribosomal protein L1 (COG0081): MED152_RS04780 (WP_015480732.1, 229 aa)
- RplB, Ribosomal protein L2 (COG0090): MED152_RS12315 (WP_015482223.1, 274 aa)
- RplC, Ribosomal protein L3 (COG0087): MED152_RS12300 (WP_015482220.1, 205 aa)
- RplD, Ribosomal protein L4 (COG0088): MED152_RS12305 (WP_015482221.1, 209 aa)
- RplE, Ribosomal protein L5 (COG0094): MED152_RS12360 (WP_015482232.1, 183 aa)
- RplF, Ribosomal protein L6P/L9E (COG0097): MED152_RS12375 (WP_015482235.1, 181 aa)
- RplI, Ribosomal protein L9 (COG0359): MED152_RS02335 (WP_015480244.1, 148 aa)
- RplJ, Ribosomal protein L10 (COG0244): MED152_RS04775 (WP_015480731.1, 172 aa)
- RplK, Ribosomal protein L11 (COG0080): MED152_RS04785 (WP_015480733.1, 145 aa)
- RplL, Ribosomal protein L7/L12 (COG0222): MED152_RS04770 (WP_015480730.1, 125 aa)
- RplM, Ribosomal protein L13 (COG0102): MED152_RS10240 (WP_015481807.1, 151 aa)
- RplN, Ribosomal protein L14 (COG0093): MED152_RS12350 (WP_015482230.1, 122 aa)
- RplO, Ribosomal protein L15 (COG0200): MED152_RS12395 (WP_015482239.1, 150 aa)
- RplP, Ribosomal protein L16/L10AE (COG0197): MED152_RS12335 (WP_015482227.1, 143 aa)
- RplQ, Ribosomal protein L17 (COG0203): MED152_RS12430 (WP_015482246.1, 160 aa)
- RplR, Ribosomal protein L18 (COG0256): MED152_RS12380 (WP_015482236.1, 116 aa)
- RplS, Ribosomal protein L19 (COG0335): MED152_RS04285 (WP_015480635.1, 116 aa)
- RplT, Ribosomal protein L20 (COG0292): MED152_RS05835 (WP_015480932.1, 114 aa)
- RplU, Ribosomal protein L21 (COG0261): MED152_RS09500 (WP_015481655.1, 221 aa)
- RplV, Ribosomal protein L22 (COG0091): MED152_RS12325 (WP_015482225.1, 134 aa)
- RplW, Ribosomal protein L23 (COG0089): MED152_RS12310 (WP_015482222.1, 96 aa)
- RplX, Ribosomal protein L24 (COG0198): MED152_RS12355 (WP_015482231.1, 100 aa)
- RplY, Ribosomal protein L25 (general stress protein Ctc) (COG1825): MED152_RS09225 (WP_015481600.1, 206 aa)
- RpmA, Ribosomal protein L27 (COG0211): MED152_RS09505 (WP_015481656.1, 86 aa)
- RpmB, Ribosomal protein L28 (COG0227): MED152_RS03935 (WP_015480566.1, 79 aa)
- RpmC, Ribosomal protein L29 (COG0255): MED152_RS12340 (WP_015482228.1, 63 aa)
- RpmD, Ribosomal protein L30/L7E (COG1841): MED152_RS12390 (WP_015482238.1, 60 aa)
- RpmE, Ribosomal protein L31 (COG0254): MED152_RS12530 (WP_015482265.1, 83 aa)
- RpmF, Ribosomal protein L32 (COG0333): MED152_RS09170 (WP_015481590.1, 64 aa)
- RpmG, Ribosomal protein L33 (COG0267): MED152_RS03930 (WP_015480565.1, 60 aa)
- RpmH, Ribosomal protein L34 (COG0230): MED152_RS13125 (WP_015482384.1, 53 aa)
- RpmI, Ribosomal protein L35 (COG0291): MED152_RS05830 (WP_015480931.1, 65 aa)
- RpmJ, Ribosomal protein L36 (COG0257): MED152_RS13660 (WP_004568720.1, 38 aa)

Pathway or system: Ribosome 50S subunit.
